Protein homeostasis > proteolysis
Chenopodium quinoa, MapMan bin assignment (MapMan store resource 546)

Identifier: 19.4
Parent bin: Protein homeostasis
Child terms with annotated genes: Protein homeostasis > proteolysis > cysteine-type peptidase activities (75); Protein homeostasis > proteolysis > serine-type peptidase activities (203); Protein homeostasis > proteolysis > aspartic-type peptidase activities (118); Protein homeostasis > proteolysis > threonine-type peptidase activities (4); Protein homeostasis > proteolysis > metallopeptidase activities (95); Protein homeostasis > proteolysis > protease inhibitor activities (89)

Protein homeostasis > proteolysis > cysteine-type peptidase activities (75):
aur62044530-ra aur62005406-ra aur62009187-ra aur62025251-ra aur62033210-ra aur62007130-ra aur62031416-ra aur62022040-ra aur62010266-ra aur62031582-ra aur62005521-ra aur62033459-ra aur62043048-ra aur62010432-ra aur62038240-ra aur62016790-ra aur62031209-ra aur62001249-ra aur62006068-ra aur62009189-ra aur62031805-ra aur62018882-ra aur62038195-ra aur62027679-ra aur62022079-ra
aur62014066-ra aur62043042-ra aur62043333-ra aur62013186-ra aur62031186-ra aur62044368-ra aur62006789-ra aur62021128-ra aur62043049-ra aur62027095-ra aur62031193-ra aur62031184-ra aur62009201-ra aur62033851-ra aur62007467-ra aur62042952-ra aur62011077-ra aur62035166-ra aur62034543-ra aur62025380-ra aur62028371-ra aur62039925-ra aur62035559-ra aur62043463-ra aur62040903-ra
aur62043514-ra aur62008905-ra aur62012458-ra aur62043330-ra aur62041677-ra aur62001251-ra aur62031185-ra aur62031188-ra aur62022081-ra aur62016706-ra aur62011356-ra aur62043329-ra aur62019163-ra aur62030937-ra aur62014447-ra aur62000442-ra aur62031854-ra aur62010184-ra aur62013247-ra aur62040312-ra aur62024218-ra aur62038070-ra aur62038069-ra aur62003926-ra aur62028933-ra

Protein homeostasis > proteolysis > serine-type peptidase activities (203):
aur62000250-ra, aur62000392-ra, aur62000399-ra, aur62000765-ra, aur62000783-ra, aur62001419-ra, aur62001458-ra, aur62001461-ra, aur62001774-ra, aur62002333-ra, aur62002715-ra, aur62002909-ra, aur62003154-ra, aur62003427-ra, aur62003967-ra, aur62004277-ra, aur62004278-ra, aur62004414-ra, aur62004680-ra, aur62005185-ra, aur62005204-ra, aur62005703-ra, aur62006090-ra, aur62006249-ra, aur62006595-ra,
aur62006748-ra, aur62006755-ra, aur62007162-ra, aur62007165-ra, aur62007207-ra, aur62007412-ra, aur62007654-ra, aur62007976-ra, aur62008196-ra, aur62008261-ra, aur62008262-ra, aur62008263-ra, aur62008466-ra, aur62008803-ra, aur62008968-ra, aur62009101-ra, aur62009234-ra, aur62009330-ra, aur62009516-ra, aur62009519-ra, aur62009520-ra, aur62009562-ra, aur62009907-ra, aur62009909-ra, aur62009951-ra,
aur62010056-ra, aur62010522-ra, aur62010525-ra, aur62010638-ra, aur62010685-ra, aur62010686-ra, aur62010981-ra, aur62011204-ra, aur62011340-ra, aur62011535-ra, aur62011802-ra, aur62012755-ra, aur62013048-ra, aur62013283-ra, aur62013399-ra, aur62013493-ra, aur62013495-ra, aur62013854-ra, aur62013881-ra, aur62013918-ra, aur62014269-ra, aur62014535-ra, aur62014764-ra, aur62014850-ra, aur62014943-ra,
aur62015965-ra, aur62016016-ra, aur62016050-ra, aur62016076-ra, aur62016099-ra, aur62016248-ra, aur62016354-ra, aur62016720-ra, aur62016946-ra, aur62017045-ra, aur62017197-ra, aur62017281-ra, aur62017370-ra, aur62017375-ra, aur62017704-ra, aur62018186-ra, aur62018272-ra, aur62018273-ra, aur62018357-ra, aur62018371-ra, aur62018794-ra, aur62018841-ra, aur62018844-ra, aur62019403-ra, aur62020052-ra,
aur62020065-ra, aur62020184-ra, aur62020572-ra, aur62020757-ra, aur62020758-ra, aur62021171-ra, aur62021221-ra, aur62021256-ra, aur62021285-ra, aur62021344-ra, aur62021490-ra, aur62021531-ra, aur62021627-ra, aur62021903-ra, aur62022351-ra, aur62022362-ra, aur62022620-ra, aur62023016-ra, aur62023100-ra, aur62023190-ra, aur62023207-ra, aur62023237-ra, aur62023253-ra, aur62023598-ra, aur62023855-ra,
aur62024648-ra, aur62025255-ra, aur62025369-ra, aur62025436-ra, aur62026782-ra, aur62026784-ra, aur62027055-ra, aur62027320-ra, aur62027624-ra, aur62027955-ra, aur62027956-ra, aur62028381-ra, aur62028382-ra, aur62028495-ra, aur62028852-ra, aur62028929-ra, aur62029198-ra, aur62029380-ra, aur62029414-ra, aur62030175-ra, aur62030292-ra, aur62030305-ra, aur62030898-ra, aur62030948-ra, aur62031021-ra,
aur62031022-ra, aur62031023-ra, aur62031024-ra, aur62032156-ra, aur62032473-ra, aur62032494-ra, aur62032770-ra, aur62032773-ra, aur62032976-ra, aur62032978-ra, aur62033258-ra, aur62033379-ra, aur62033380-ra, aur62034086-ra, aur62034256-ra, aur62034345-ra, aur62034399-ra, aur62034542-ra, aur62034617-ra, aur62034754-ra, aur62034768-ra, aur62034772-ra, aur62035047-ra, aur62035268-ra, aur62035833-ra,
aur62036295-ra, aur62036655-ra, aur62036714-ra, aur62036746-ra, aur62036912-ra, aur62037157-ra, aur62037455-ra, aur62037928-ra, aur62038089-ra, aur62038278-ra, aur62038406-ra, aur62038550-ra, aur62038784-ra, aur62039652-ra, aur62039816-ra, aur62040621-ra, aur62041126-ra, aur62041637-ra, aur62041959-ra, aur62041963-ra, aur62042997-ra, aur62043056-ra, aur62043182-ra, aur62043233-ra, aur62043457-ra,
aur62043492-ra, aur62044517-ra, yp_009380155.1

Protein homeostasis > proteolysis > aspartic-type peptidase activities (118):
- aur62000297-ra
- aur62000476-ra
- aur62000477-ra
- aur62000537-ra
- aur62000565-ra
- aur62000913-ra
- aur62001655-ra
- aur62002039-ra
- aur62002536-ra
- aur62003698-ra
- aur62003700-ra
- aur62003758-ra
- aur62003955-ra
- aur62004201-ra
- aur62004501-ra
- aur62005058-ra
- aur62005342-ra
- aur62005343-ra
- aur62005344-ra
- aur62005346-ra
- aur62005347-ra
- aur62005348-ra
- aur62006273-ra
- aur62006643-ra
- aur62006817-ra
- aur62006819-ra
- aur62006886-ra
- aur62006919-ra
- aur62007511-ra
- aur62007947-ra
- aur62008163-ra
- aur62009392-ra
- aur62009754-ra
- aur62009755-ra
- aur62010724-ra
- aur62010727-ra
- aur62011002-ra
- aur62012120-ra
- aur62012250-ra
- aur62012737-ra
- aur62013647-ra
- aur62013791-ra
- aur62013904-ra
- aur62013992-ra
- aur62013993-ra
- aur62013994-ra
- aur62013996-ra
- aur62013997-ra
- aur62013998-ra
- aur62014000-ra
- aur62014001-ra
- aur62015131-ra
- aur62017591-ra
- aur62017744-ra
- aur62018006-ra
- aur62018008-ra
- aur62018287-ra
- aur62019035-ra
- aur62019049-ra
- aur62019686-ra
- aur62019730-ra
- aur62020123-ra
- aur62021026-ra
- aur62021514-ra
- aur62021515-ra
- aur62021918-ra
- aur62022883-ra
- aur62023029-ra
- aur62023074-ra
- aur62023364-ra
- aur62023452-ra
- aur62023656-ra
- aur62023985-ra
- aur62024766-ra
- aur62026689-ra
- aur62026853-ra
- aur62027872-ra
- aur62027889-ra
- aur62028741-ra
- aur62030099-ra
- aur62030101-ra
- aur62030103-ra
- aur62030104-ra
- aur62030105-ra
- aur62030106-ra
- aur62031782-ra
- aur62032642-ra
- aur62032910-ra
- aur62033002-ra
- aur62034068-ra
- aur62035265-ra
- aur62035287-ra
- aur62036188-ra
- aur62036189-ra
- aur62036796-ra
- aur62037044-ra
- aur62037103-ra
- aur62037601-ra
- aur62037685-ra
- aur62038203-ra
- aur62038206-ra
- aur62038209-ra
- aur62038210-ra
- aur62038268-ra
- aur62039172-ra
- aur62039911-ra
- aur62040189-ra
- aur62040607-ra
- aur62040716-ra
- aur62040752-ra
- aur62042305-ra
- aur62042365-ra
- aur62042697-ra
- aur62042787-ra
- aur62043016-ra
- aur62043359-ra
- aur62043482-ra
- aur62044147-ra

Protein homeostasis > proteolysis > threonine-type peptidase activities (4):
aur62018867-ra, aur62021356-ra, aur62033269-ra, aur62041374-ra

Protein homeostasis > proteolysis > metallopeptidase activities (95):
- aur62005606-ra
- aur62023885-ra
- aur62039431-ra
- aur62016080-ra
- aur62026034-ra
- aur62026551-ra
- aur62020098-ra
- aur62032883-ra
- aur62017183-ra
- aur62009544-ra
- aur62003511-ra
- aur62017822-ra
- aur62000821-ra
- aur62004185-ra
- aur62039121-ra
- aur62039154-ra
- aur62033265-ra
- aur62004399-ra
- aur62039430-ra
- aur62037737-ra
- aur62036871-ra
- aur62034891-ra
- aur62041666-ra
- aur62003860-ra
- aur62033005-ra
- aur62019344-ra
- aur62009133-ra
- aur62006252-ra
- aur62028493-ra
- aur62008006-ra
- aur62036891-ra
- aur62014327-ra
- aur62012882-ra
- aur62004147-ra
- aur62004729-ra
- aur62033857-ra
- aur62021289-ra
- aur62022605-ra
- aur62005150-ra
- aur62001945-ra
- aur62024123-ra
- aur62029642-ra
- aur62005559-ra
- aur62006254-ra
- aur62009110-ra
- aur62035100-ra
- aur62027896-ra
- aur62017458-ra
- aur62036016-ra
- aur62037736-ra
- aur62032526-ra
- aur62010702-ra
- aur62028491-ra
- aur62020265-ra
- aur62002919-ra
- aur62022294-ra
- aur62006144-ra
- aur62013685-ra
- aur62024175-ra
- aur62021351-ra
- aur62037524-ra
- aur62026552-ra
- aur62020264-ra
- aur62037671-ra
- aur62034005-ra
- aur62001684-ra
- aur62009732-ra
- aur62034501-ra
- aur62019953-ra
- aur62025913-ra
- aur62016181-ra
- aur62040431-ra
- aur62028501-ra
- aur62002514-ra
- aur62024043-ra
- aur62007762-ra
- aur62001758-ra
- aur62027106-ra
- aur62019067-ra
- aur62037115-ra
- aur62024444-ra
- aur62043386-ra
- aur62002957-ra
- aur62005895-ra
- aur62026554-ra
- aur62026635-ra
- aur62035278-ra
- aur62013708-ra
- aur62007090-ra
- aur62038657-ra
- aur62028502-ra
- aur62023680-ra
- aur62027475-ra
- aur62003185-ra
- aur62036212-ra

Protein homeostasis > proteolysis > protease inhibitor activities (89):
- aur62044169-ra
- aur62005781-ra
- aur62018046-ra
- aur62044115-ra
- aur62028776-ra
- aur62024285-ra
- aur62028778-ra
- aur62005785-ra
- aur62044170-ra
- aur62011910-ra
- aur62028777-ra
- aur62044482-ra
- aur62029107-ra
- aur62032226-ra
- aur62029109-ra
- aur62006913-ra
- aur62012808-ra
- aur62044481-ra
- aur62040281-ra
- aur62011911-ra
- aur62028783-ra
- aur62011909-ra
- aur62032225-ra
- aur62028782-ra
- aur62044168-ra
- aur62020879-ra
- aur62044108-ra
- aur62008742-ra
- aur62044112-ra
- aur62005782-ra
- aur62029111-ra
- aur62044484-ra
- aur62044110-ra
- aur62000237-ra
- aur62016796-ra
- aur62018538-ra
- aur62005780-ra
- aur62044111-ra
- aur62028780-ra
- aur62037053-ra
- aur62021845-ra
- aur62032222-ra
- aur62044483-ra
- aur62044113-ra
- aur62006579-ra
- aur62028784-ra
- aur62044167-ra
- aur62013720-ra
- aur62010425-ra
- aur62039970-ra
- aur62016490-ra
- aur62044114-ra
- aur62000233-ra
- aur62029113-ra
- aur62005777-ra
- aur62024286-ra
- aur62044172-ra
- aur62039971-ra
- aur62016489-ra
- aur62029108-ra
- aur62029112-ra
- aur62032567-ra
- aur62032224-ra
- aur62031370-ra
- aur62018047-ra
- aur62016488-ra
- aur62005776-ra
- aur62033884-ra
- aur62044171-ra
- aur62005428-ra
- aur62006584-ra
- aur62012807-ra
- aur62028781-ra
- aur62015009-ra
- aur62006281-ra
- aur62032300-ra
- aur62028785-ra
- aur62043779-ra
- aur62000561-ra
- aur62023434-ra
- aur62014089-ra
- aur62021847-ra
- aur62044109-ra
- aur62044107-ra
- aur62043778-ra
- aur62031684-ra
- aur62021846-ra
- aur62006912-ra
- aur62006914-ra
